TRNA-queuosine biosynthesis in Paenibacillus tianmuensis

Class: tRNA modification. Proteins placed by automatic annotation (unreviewed entries).

Member: preQ1 synthase (EC 1.7.1.13). Genes: queF (SAMN04487970_101546, A0A1G4RH04)
  7-aminomethyl-7-carbaguanine + 2 NADP(+) = 7-cyano-7-carbaguanine + 2 NADPH + 3 H(+) [RHEA:13409]
Member: tRNA-guanosine(34) preQ1 transglycosylase (EC 2.4.2.29). Genes: tgt (SAMN04487970_100824, A0A1G4QMS6)
  7-aminomethyl-7-carbaguanine + guanosine(34) in tRNA = 7-aminomethyl-7-carbaguanosine(34) in tRNA + guanine [RHEA:24104]
Member: S-adenosylmethionine:tRNA ribosyltransferase-isomerase (EC 2.4.99.17). Genes: queA (SAMN04487970_100825, A0A1G4QPG2)
  7-aminomethyl-7-carbaguanosine(34) in tRNA + S-adenosyl-L-methionine = epoxyqueuosine(34) in tRNA + adenine + L-methionine + 2 H(+) [RHEA:32155]
Member: epoxyqueuosine reductase (EC 1.17.99.6). Genes: queG (SAMN04487970_102074, A0A1G4RXH2)
  epoxyqueuosine(34) in tRNA + AH2 = queuosine(34) in tRNA + A + H2O [RHEA:32159]
